Pathway: Biosynthesis of type II polyketide products - Streptomyces vinaceusdrappus
KEGG pathway svq01057
Organism: Streptomyces vinaceusdrappus (Prokaryotes > Bacteria > Actinomycetota > Streptomyces)
The steps and any description are KEGG's general ones. This genome's genes are matched to them by orthology.
Only part of this genome's gene assignments is listed here.
Class: Metabolism > Metabolism of terpenoids and polyketides

Reactions:
- (S)-DNPA <=> 6-Deoxydihydrokalafungin (R06695). Catalysed by enoyl reductase: N6Q81_22545.
- Tetrangomycin <=> Rabelomycin (R06656). Catalysed by bifunctional oxygenase/reductase: N6Q81_34945.
- Rabelomycin <=> 11-Deoxylandomycinone (R09346). Catalysed by bifunctional oxygenase/reductase: N6Q81_34945.
